Phytocassane biosynthesis

Organism: Camelina sativa
Source: Plant Reactome R-CST-1119583; GO: diterpene phytoalexin biosynthetic process (GO:0051502)

Inferred computationally, by protein orthology, from the curated rice pathway; names of forms and residue numbers follow that pathway's proteins.

Part of: Secondary metabolism

Steps:

Step 1: ent-copalyl diphosphate->ent-cassa-12,15-diene+diphosphate
Equation: ent-copalyl diphosphate -> ent-cassa-12,15-diene + PPi
Takes place in: cytosol
Enzyme or catalyst: Homologues of ent-Cassadiene synthase (LOC_OS02G36140.1), ent-cassa-12,15-diene synthase activity (EC 4.2.3.28)
Where:
  ent-copalyl diphosphate = 5beta,9alpha,10alpha-labda-8(20),13-dien-15-yl diphosphate
  Homologues of ent-Cassadiene synthase (LOC_OS02G36140.1) = any of Csa16g049070, Csa16g050270, LOC104714240

Members (3): Csa16g049070, Csa16g050270, LOC104714240